One subsystem of AGORA2 Oceanobacillus caeni HM6, a genome-scale metabolic model of Oceanobacillus caeni HM6, version 2.01: 8 reactions and 11 genes.
Reactions are grouped by the subsystem they have in other AGORA2 strains.

reaction | equation | compartment | EC | gene rule | PMID
Phosphoribosylaminoimidazolecarboxamide Formyltransferase | 10-Formyltetrahydrofolate + 5-Amino-1-(5-Phospho-D-ribosyl)imidazole-4-carboxamide <-> 5-Formamido-1-(5-phospho-D-ribosyl)imidazole-4-carboxamide + 5,6,7,8-Tetrahydrofolate | cytoplasm | 2.1.2.3 | AFL42_RS12065 and AFL42_RS12065 | -
IMP Cyclohydrolase | H2O + IMP <-> 5-Formamido-1-(5-phospho-D-ribosyl)imidazole-4-carboxamide | cytoplasm | 2.1.2.3, 3.5.4.10 | AFL42_RS12065 and AFL42_RS12065 | -
Phosphoribosylaminoimidazole carboxylase | 5-amino-1-(5-phospho-D-ribosyl)imidazole + ATP + Bicarbonate -> 5-amino-1-(5-phospho-D-ribosyl)imidazole-4-carboxylate + ADP + H+ + phosphate | cytoplasm | 4.1.1.21 | AFL42_RS12020 and AFL42_RS12025 | -
phosphoribosylaminoimidazolesuccinocarboxamide synthase | 5-amino-1-(5-phospho-D-ribosyl)imidazole-4-carboxylate + L-aspartate + ATP -> (S)-2-[5-Amino-1-(5-phospho-D-ribosyl)imidazole-4-carboxamido]succinate + ADP + H+ + phosphate | cytoplasm | 6.3.2.6 | AFL42_RS05895 or AFL42_RS12030 | -
Glutamine Phosphoribosyldiphosphate Amidotransferase | L-glutamine + H2O + 5-Phospho-alpha-D-ribose 1-diphosphate -> L-glutamate + Diphosphate + 5-Phospho-beta-D-ribosylamine | cytoplasm | 2.4.2.14 | AFL42_RS12050 | -
phosphoribosylglycinamide synthetase | ATP + Glycine + 5-Phospho-beta-D-ribosylamine -> ADP + N1-(5-Phospho-D-ribosyl)glycinamide + H+ + phosphate | cytoplasm | 6.3.4.13 | AFL42_RS12070 | -
phosphoribosylglycinamide formyltransferase, irreversible | 10-Formyltetrahydrofolate + N1-(5-Phospho-D-ribosyl)glycinamide -> N2-Formyl-N1-(5-phospho-D-ribosyl)glycinamide + H+ + 5,6,7,8-Tetrahydrofolate | cytoplasm | 2.1.2.2 | AFL42_RS12060 | -
Phosphoribosylformylglycinamidine Synthase | ATP + N2-Formyl-N1-(5-phospho-D-ribosyl)glycinamide + L-glutamine + H2O -> ADP + 2-(Formamido)-N1-(5-phospho-D-ribosyl)acetamidine + L-glutamate + H+ + phosphate | cytoplasm | 6.3.5.3 | AFL42_RS12040 and AFL42_RS12045 and AFL42_RS12035 | -

Subsystem: Purine synthesis